Organism: Staphylococcus pseudintermedius. Proteins placed by automatic annotation (unreviewed entries).

Member: acyl phosphate:glycerol-3-phosphate acyltransferase (EC 2.3.1.275). Genes: plsY (EGV54_00660, A0A166PHX7)
  an acyl phosphate + sn-glycerol 3-phosphate = a 1-acyl-sn-glycero-3-phosphate + phosphate [RHEA:34075]
Member: phosphate acyltransferase (EC 2.3.1.274). Genes: plsX (EGV54_11670, A0A8H9ETW9)
  a fatty acyl-[ACP] + phosphate = an acyl phosphate + holo-[ACP] [RHEA:42292]

Pathway: phospholipid metabolism (lipid metabolism) in Staphylococcus pseudintermedius.
